Chorismate biosynthesis in Ehrlichia japonica

Class: Metabolic intermediate biosynthesis. Proteins placed by automatic annotation (unreviewed entries).

Sub-pathway: chorismate from D-erythrose 4-phosphate and phosphoenolpyruvate
Step 6 of 7: 3-phosphoshikimate 1-carboxyvinyltransferase (EC 2.5.1.19). Genes: EHF_0806 (X5GKZ0)
  3-phosphoshikimate + phosphoenolpyruvate = 5-O-(1-carboxyvinyl)-3-phosphoshikimate + phosphate [RHEA:21256]
